A KEGG organism pathway
Organism: Methylocella silvestris (Prokaryotes > Bacteria > Alphaproteobacteria > Methylocella)
Projected from a reference pathway through KEGG orthologs, so not all of it need apply to this organism.

Reaction sequence 1 (genes listed for only part of it):
Step 1: D-Glyceraldehyde 3-phosphate + Pyruvate <=> 1-Deoxy-D-xylulose 5-phosphate. Pyruvate + D-Glyceraldehyde 3-phosphate <=> 1-Deoxy-D-xylulose 5-phosphate + CO2 (R05636, EC 2.2.1.7). Catalysed by 1-deoxy-D-xylulose-5-phosphate synthase: Msil_0717.
Step 2: 1-Deoxy-D-xylulose 5-phosphate => 2-C-Methyl-D-erythritol 4-phosphate. 2-C-Methyl-D-erythritol 4-phosphate + NADP+ <=> 1-Deoxy-D-xylulose 5-phosphate + NADPH + H+ (R05688, EC 1.1.1.267). Catalysed by 1-deoxy-D-xylulose-5-phosphate reductoisomerase: Msil_3835.
Step 3: 2-C-Methyl-D-erythritol 4-phosphate => 4-(Cytidine 5'-diphospho)-2-C-methyl-D-erythritol. 2-C-Methyl-D-erythritol 4-phosphate + CTP <=> 4-(Cytidine 5'-diphospho)-2-C-methyl-D-erythritol + Diphosphate (R05633, EC 2.7.7.60). Catalysed by 2-C-methyl-D-erythritol 4-phosphate cytidylyltransferase / 2-C-methyl-D-erythritol 2,4-cyclodiphosphate synthase: Msil_0526.
Step 4: 4-(Cytidine 5'-diphospho)-2-C-methyl-D-erythritol => 2-Phospho-4-(cytidine 5'-diphospho)-2-C-methyl-D-erythritol. 4-(Cytidine 5'-diphospho)-2-C-methyl-D-erythritol + ATP <=> 2-Phospho-4-(cytidine 5'-diphospho)-2-C-methyl-D-erythritol + ADP (R05634, EC 2.7.1.148). Catalysed by 4-diphosphocytidyl-2-C-methyl-D-erythritol kinase: Msil_1118.
Step 5: 2-Phospho-4-(cytidine 5'-diphospho)-2-C-methyl-D-erythritol => 2-C-Methyl-D-erythritol 2,4-cyclodiphosphate. 2-Phospho-4-(cytidine 5'-diphospho)-2-C-methyl-D-erythritol <=> 2-C-Methyl-D-erythritol 2,4-cyclodiphosphate + CMP (R05637, EC 4.6.1.12). Catalysed by 2-C-methyl-D-erythritol 4-phosphate cytidylyltransferase / 2-C-methyl-D-erythritol 2,4-cyclodiphosphate synthase: Msil_0526.
Step 6: 2-C-Methyl-D-erythritol 2,4-cyclodiphosphate => 1-Hydroxy-2-methyl-2-butenyl 4-diphosphate. 2-C-Methyl-D-erythritol 2,4-cyclodiphosphate + 2 Reduced ferredoxin <=> 1-Hydroxy-2-methyl-2-butenyl 4-diphosphate + H2O + 2 Oxidized ferredoxin (R08689, EC 1.17.7.1). Catalysed by (E)-4-hydroxy-3-methylbut-2-enyl-diphosphate synthase: Msil_0814. Alternatively: 1-Hydroxy-2-methyl-2-butenyl 4-diphosphate + H2O + Oxidized flavodoxin <=> 2-C-Methyl-D-erythritol 2,4-cyclodiphosphate + Reduced flavodoxin (R10859, EC 1.17.7.3). Catalysed by (E)-4-hydroxy-3-methylbut-2-enyl-diphosphate synthase: Msil_0814.
Step 7: 1-Hydroxy-2-methyl-2-butenyl 4-diphosphate => Isopentenyl diphosphate. 1-Hydroxy-2-methyl-2-butenyl 4-diphosphate + 2 Reduced ferredoxin + 2 H+ <=> Isopentenyl diphosphate + 2 Oxidized ferredoxin + H2O (R05884, EC 1.17.7.4). Catalysed by 4-hydroxy-3-methylbut-2-en-1-yl diphosphate reductase: Msil_3225.
Step 8: Isopentenyl diphosphate <=> Dimethylallyl diphosphate. Reaction R01123. No gene is listed for this step.

Reaction sequence 2:
Step 1: Dimethylallyl diphosphate + Isopentenyl diphosphate => Geranyl diphosphate. Dimethylallyl diphosphate + Isopentenyl diphosphate <=> Diphosphate + Geranyl diphosphate (R01658, EC 2.5.1.1). Catalysed by farnesyl diphosphate synthase: Msil_0818; geranylgeranyl diphosphate synthase, type II: Msil_2049.
Step 2: Geranyl diphosphate + Isopentenyl diphosphate => trans,trans-Farnesyl diphosphate. Geranyl diphosphate + Isopentenyl diphosphate <=> Diphosphate + trans,trans-Farnesyl diphosphate (R02003, EC 2.5.1.10). Catalysed by farnesyl diphosphate synthase: Msil_0818; geranylgeranyl diphosphate synthase, type II: Msil_2049.
Step 3: trans,trans-Farnesyl diphosphate + Isopentenyl diphosphate => Geranylgeranyl diphosphate. trans,trans-Farnesyl diphosphate + Isopentenyl diphosphate <=> Diphosphate + Geranylgeranyl diphosphate (R02061, EC 2.5.1.29). Catalysed by geranylgeranyl diphosphate synthase, type II: Msil_2049.

Further reactions:
* Acetyl-CoA <=> Acetoacetyl-CoA. 2 Acetyl-CoA <=> CoA + Acetoacetyl-CoA (R00238, EC 2.3.1.9). Catalysed by acetyl-CoA C-acetyltransferase: Msil_2996.
* 1-Hydroxy-2-methyl-2-butenyl 4-diphosphate => Dimethylallyl diphosphate. Dimethylallyl diphosphate + 2 Oxidized ferredoxin + H2O <=> 1-Hydroxy-2-methyl-2-butenyl 4-diphosphate + 2 Reduced ferredoxin + 2 H+ (R08210, EC 1.17.7.4). Catalysed by 4-hydroxy-3-methylbut-2-en-1-yl diphosphate reductase: Msil_3225.
* trans,trans-Farnesyl diphosphate => di-trans,poly-cis-Undecaprenyl diphosphate. trans,trans-Farnesyl diphosphate + 8 Isopentenyl diphosphate <=> di-trans,poly-cis-Undecaprenyl diphosphate + 8 Diphosphate (R06447, EC 2.5.1.31). Catalysed by undecaprenyl diphosphate synthase: Msil_3833.
* trans,trans-Farnesyl diphosphate => all-trans-Octaprenyl diphosphate. trans,trans-Farnesyl diphosphate + 5 Isopentenyl diphosphate <=> all-trans-Octaprenyl diphosphate + 5 Diphosphate (R09248, EC 2.5.1.90). Catalysed by octaprenyl-diphosphate synthase: Msil_1115.
* S-Farnesyl protein => Protein C-terminal S-farnesyl-L-cysteine. S-Farnesyl protein + H2O <=> Protein C-terminal S-farnesyl-L-cysteine + Peptide (R09845, EC 3.4.24.84). Catalysed by STE24 endopeptidase: Msil_2347.
* Geranylgeranyl diphosphate => Phytyl diphosphate. Geranylgeranyl diphosphate + 3 H+ + 3 NADPH <=> Phytyl diphosphate + 3 NADP+ (R02063, EC 1.3.1.83). Catalysed by geranylgeranyl diphosphate/geranylgeranyl-bacteriochlorophyllide a reductase: Msil_2063.

The pathway described above: Terpenoid backbone biosynthesis - Methylocella silvestris
KEGG pathway msl00900
Class: Metabolism > Metabolism of terpenoids and polyketides
